Pathway: Flagellar assembly - Candidatus Sulfurimonas baltica
KEGG pathway sbal02040
Organism: Candidatus Sulfurimonas baltica (Prokaryotes > Bacteria > Campylobacterota > Sulfurimonas)
The steps and any description are KEGG's general ones. This genome's genes are matched to them by orthology.
Class: Cellular Processes > Cell motility

## Genes
  fliE (HUE88_11265): flagellar hook-basal body complex protein FliE [K02408]
  fliF (HUE88_10615): flagellar M-ring protein FliF [K02409]
  fliG (HUE88_10610): flagellar motor switch protein FliG [K02410]
  fliH (HUE88_10605): flagellar assembly protein FliH [K02411]
  fliI (HUE88_13640): flagellar protein export ATPase FliI [K02412; EC 7.4.2.8]
  HUE88_00160: flagellar hook-length control protein FliK [K02414]
  HUE88_05430: flagellar basal body-associated FliL family protein [K02415]
  fliL (HUE88_08135): flagellar basal body-associated protein FliL [K02415]
  fliM (HUE88_08965): flagellar motor switch protein FliM [K02416]
  fliN (HUE88_05385): flagellar motor switch protein FliN [K02417]
  fliY (HUE88_08960): flagellar motor switch protein FliY [K02417]
  fliP (HUE88_06775): flagellar type III secretion system pore protein FliP [K02419]
  fliQ (HUE88_13245): flagellar biosynthesis protein FliQ [K02420]
  fliR (HUE88_01445): flagellar type III secretion system protein FliR [K02421]
  flhA (HUE88_08770): flagellar biosynthesis protein FlhA [K02400]
  flhB (HUE88_09075): flagellar biosynthesis protein FlhB [K02401]
  flgA (HUE88_06225): flagellar basal body P-ring formation protein FlgA [K02386]
  flgB (HUE88_11255): flagellar basal body rod protein FlgB [K02387]
  flgC (HUE88_11260): flagellar basal body rod protein FlgC [K02388]
  HUE88_00165: flagellar hook capping protein [K02389]
  HUE88_00170: flagellar hook protein FlgE [K02390]
  flgE (HUE88_00175): flagellar hook protein FlgE [K02390]
  HUE88_05315: flagellar hook-basal body protein [K02391]
  flgG (HUE88_05320): flagellar basal-body rod protein FlgG [K02392]
  flgH (HUE88_08725): flagellar basal body L-ring protein FlgH [K02393]
  HUE88_10035: flagellar basal body P-ring protein FlgI [K02394]
  HUE88_10030: rod-binding protein [K02395]
  flgK (HUE88_10015): flagellar hook-associated protein FlgK [K02396]
  HUE88_06235: flagellar biosynthesis protein FlgL [K02397]
  HUE88_09310: LPP20 family lipoprotein [K09860]
  HUE88_13120: flagellin [K02406]
  HUE88_13125: flagellin [K02406]
  HUE88_13130: flagellin [K02406]
  fliD (HUE88_13110): flagellar filament capping protein FliD [K02407]
  fliS (HUE88_13105): flagellar export chaperone FliS [K02422]
  HUE88_06785: motility protein A [K02556]
  HUE88_06780: OmpA family protein [K02557]
  rpoD (HUE88_05310): RNA polymerase sigma factor RpoD [K03086]
  HUE88_05470: RNA polymerase factor sigma-54 [K03092]
  HUE88_05525: RNA polymerase factor sigma-54 [K03092]
  HUE88_08970: RNA polymerase sigma factor FliA [K02405]
